XMP biosynthesis via de novo pathway in Candidatus Thiodiazotropha endolucinida

Class: Purine metabolism. Proteins placed by automatic annotation (unreviewed entries).

Sub-pathway: XMP from IMP
Step 1 of 1: IMP dehydrogenase (EC 1.1.1.205). Genes: guaB_1 (CODIS_18510, A0A7Z1AFN0)
  IMP + NAD(+) + H2O = XMP + NADH + H(+) [RHEA:11708]
